Galactose metabolism in Thermogemmata fonticola

Class: Carbohydrate metabolism. Proteins placed by automatic annotation (unreviewed entries).

Member: UDP-glucose 4-epimerase (EC 5.1.3.2). Genes: galE (H0921_16370, A0A7V8VGP9)
  UDP-alpha-D-glucose = UDP-alpha-D-galactose [RHEA:22168]
